# Photosynthesis > calvin cycle > ribulose-1,5-bisphosphat carboxylase/oxygenase (RuBisCo) activity > RuBisCo assembly > CPN60 chaperonin heterodimer > subunit alpha

Organism: Medicago truncatula
Source: MapMan bin assignment (PLAZA 5.0)

Genes assigned to this bin (2):
- Medtr4g057970
- Medtr4g084130

Identifier: 1.2.1.2.1.1
Parent bin: Photosynthesis > calvin cycle > ribulose-1,5-bisphosphat carboxylase/oxygenase (RuBisCo) activity > RuBisCo assembly > CPN60 chaperonin heterodimer
